Organism: Rattus norvegicus (translated from human by orthology)

Regulation collected from pathway and interaction resources:
- A0A0G2JSI8 regulates transcription of [this gene product] [HTRIdb; PMID 20610535]

Target: A6J9L1
Identifier: A6J9L1